Organism: Zea mays ver5

Inferred computationally, by protein orthology, from the curated rice pathway; names of forms and residue numbers follow that pathway's proteins.

Steps (the source gives no order; links and order are inferred where one step's product is used by another):

Step 1. DWARF3 (D3) [nucleoplasm]->D53/D3 complex [nucleoplasm]
Reaction: Homologues of DWARF3 (D3) + Zm00001eb404750 => D53/D3 complex
Compartment: nucleoplasm
Where:
  Homologues of DWARF3 (D3) = any of Zm00001eb376660, Zm00001eb270950
  D53/D3 complex = complex of Homologues of DWARF3 (D3), Zm00001eb404750
Follows, from another pathway: Expression of DWARF3
Followed by: step 2, step 4

Step 2. Formation of D53 repressor complex
Reaction: D53/D3 complex + TPL/TPR => D3/D53/TPR:TPL complex
Compartment: nucleoplasm
Where:
  TPL/TPR = any of Homologues of TPL/TPR1 (Os01g0254100), Zm00001eb415530, Homologues of TPR3 (LOC_Os03g14980)
  Homologues of TPL/TPR1 (Os01g0254100) = any of Zm00001eb127680, Zm00001eb333590
  Homologues of TPR3 (LOC_Os03g14980) = any of Zm00001eb011010, Zm00001eb398420
  D3/D53/TPR:TPL complex = complex of TPL/TPR, D53/D3 complex

Step 3. Strigolactone (SL) binds to its receptor D14
Reaction: Homologues of DWARF14 (D14) + strigolactone => Strigolactone D14 complex
Compartment: nucleoplasm
Where:
  Homologues of DWARF14 (D14) = any of Zm00001eb007670, Zm00001eb400720
  Strigolactone D14 complex = complex of strigolactone, Homologues of DWARF14 (D14)
Followed by: step 4

Step 4. Ubiquitination of D53 in response to SL availability.
Reaction: Ubiquitination complex + Homologues of E2 + D53/D3 complex + Strigolactone D14 complex => D53/Ubiquitination complex
Compartment: nucleoplasm
Where:
  Homologues of E2 = any of Zm00001eb359510, Zm00001eb157900
  D53/Ubiquitination complex = complex of Homologues of DWARF3 (D3), Zm00001eb404750, Ubiquitination complex, Homologues of E2
Followed by: step 5

Step 5. proteosome mediated degradation of D53
Reaction: D53/Ubiquitination complex => proteosome mediated degraded D53
Compartment: nucleoplasm

Step 6. Transcription of IPA1
Outputs: Zm00001eb035030
Compartment: nucleoplasm
Inhibitors (-): Zm00001eb404750

Genes (sub-pathways included) (19): Zm00001eb007670, Zm00001eb011010, Zm00001eb035030, Zm00001eb074640, Zm00001eb114610, Zm00001eb114700, Zm00001eb123090, Zm00001eb127680, Zm00001eb153000, Zm00001eb157900, Zm00001eb205110, Zm00001eb270950, Zm00001eb333590, Zm00001eb359510, Zm00001eb376660, Zm00001eb398420, Zm00001eb400720, Zm00001eb404750, Zm00001eb415530

Pathway: Strigolactone signaling
Plant Reactome R-ZMY-5654828; GO: response to strigolactone (GO:1902347)

Parent pathway: Hormone signaling, transport, and metabolism; Shoot gravitropism: development, growth, and architecture of shoot in response to gravity
Child pathways:
- Strigolactone biosynthesis